One subsystem of EMBL GEMs Flavobacterium ummariense DS 12, a genome-scale metabolic model of Flavobacterium ummariense DS 12: 19 reactions and 7 genes.
The model file names no subsystems; reactions are grouped by the subsystem or pathway that their identifiers have in BiGG, VMH, KEGG or MetaCyc, so a group may be only a fragment of its pathway.

1. 2-oxobutanoate transport via diffusion (extracellular to periplasm)
   2-Oxobutanoate [extracellular space] <=> 2-Oxobutanoate [periplasm]
   Genes: WP_091517461.1 or WP_091526140.1

2. 4-hydroxybenzaldehyde transport via diffusion (extracellular to periplasm)
   4-Hydroxybenzaldehyde [extracellular space] <=> 4-Hydroxybenzaldehyde [periplasm]
   Genes: WP_091517461.1 or WP_091526140.1

3. Arsenate transporter (extracellular to periplasm)
   Arsenate [extracellular space] <=> Arsenate [periplasm]
   Genes: WP_091517461.1 or WP_091526140.1

4. Deoxyadenosine transport via diffusion (extracellular to periplasm)
   Deoxyadenosine [extracellular space] <=> Deoxyadenosine [periplasm]

5. Deoxycytidine transport via diffusion (extracellular to periplasm)
   Deoxycytidine [extracellular space] <=> Deoxycytidine [periplasm]

6. Deoxyuridine transport via diffusion (extracellular to periplasm)
   Deoxyuridine [extracellular space] <=> Deoxyuridine [periplasm]

7. Guanine transport via diffusion (extracellular to periplasm)
   Guanine [extracellular space] <=> Guanine [periplasm]
   Genes: WP_091517461.1 or WP_091526140.1

8. Hexadecanoate transport via facilitated irreversible diffusion (extracellular to periplasm)
   Hexadecanoate (n-C16:0) [extracellular space] => Hexadecanoate (n-C16:0) [periplasm]
   Genes: WP_091522027.1

9. 4-hydroxyphenylacetate transport via diffusion (extracellular to periplasm)
   4-Hydroxyphenylacetate [extracellular space] <=> 4-Hydroxyphenylacetate [periplasm]

10. Isobutyrate transport via diffusion (extracellular to periplasm)
   Isobutyrate [extracellular space] <=> Isobutyrate [periplasm]
   Genes: WP_091517461.1 or WP_091526140.1

11. KDO(2)-lipid IV A transport via vector (periplasm to extracellular)
   KDO(2)-lipid IV(A) [periplasm] => KDO(2)-lipid IV(A) [extracellular space]

12. Octadecenoate (n-C18:1) transport via facilitated irreversible diffusion (extracellular to periplasm)
   Octadecenoate (n-C18:1) [extracellular space] => Octadecenoate (n-C18:1) [periplasm]
   Genes: WP_091522027.1

13. Oxalate:Formate antiporter (extracellular to periplasm)
   Oxalate [extracellular space] <=> Oxalate [periplasm]
   Genes: WP_091517461.1 or WP_091526140.1

14. Toluene  outer membrane porin transport
   Toluene [extracellular space] <=> Toluene [periplasm]
   Genes: WP_091517461.1 or WP_091526140.1

15. Tetradecenoate transport via facilitated irreversible diffusion (extracellular to periplasm)
   Tetradecenoate (n-C14:1) [extracellular space] => Tetradecenoate (n-C14:1) [periplasm]
   Genes: WP_091522027.1

16. Novobiocin transport via diffusion (extracellular to periplasm)
   Novobiocin [extracellular space] <=> Novobiocin [periplasm]
   Genes: none (spontaneous)

17. Novobiocin transport via TolC system
   H+ [periplasm] + Novobiocin [periplasm] => H+ [cytosol] + Novobiocin [extracellular space]
   Genes: (WP_091517930.1 and WP_091518461.1 and WP_091522905.1) or (WP_091517930.1 and WP_091522905.1 and WP_091525428.1)

18. Rifampin transport via diffusion (extracellular to periplasm)
   Rifampin [extracellular space] <=> Rifampin [periplasm]
   Genes: none (spontaneous)

19. Rifampin transport via TolC system
   H+ [periplasm] + Rifampin [periplasm] => H+ [cytosol] + Rifampin [extracellular space]
   Genes: (WP_091517930.1 and WP_091518461.1 and WP_091522905.1) or (WP_091517930.1 and WP_091522905.1 and WP_091525428.1)

Genes: WP_091517461.1, WP_091526140.1, WP_091522027.1, WP_091517930.1, WP_091518461.1, WP_091522905.1, WP_091525428.1

Subsystem: Transport, Outer Membrane